chlorinated phenols degradation in Penicillium coprophilum
Subsystem of Pcoprophilum (Penicillium-GEMs), a genome-scale metabolic model of Penicillium coprophilum. It holds 4 reactions and 1 gene.
The model file names no subsystems; reactions are grouped by the subsystem or pathway that their identifiers have in BiGG, VMH, KEGG or MetaCyc, so a group may be only a fragment of its pathway.

1. no name ENZRXN-16196
   H+ + 3-chlorophenol + oxygen + NADPH => 3-chlorocatechol + H2O + NADP+  (CCO-CYTOSOL)
   Genes: PENSP1T00000000701

2. no name ENZRXN-16195
   H+ + NADPH + oxygen + 2-chlorophenol => NADP+ + H2O + 3-chlorocatechol  (CCO-CYTOSOL)
   Genes: PENSP1T00000000701

3. no name ENZRXN-16191
   4-chlorophenol + oxygen + NADPH + H+ => H2O + 4-chlorocatechol + NADP+  (CCO-CYTOSOL)
   Genes: PENSP1T00000000701

4. no name ENZRXN-16197
   H+ + 3-chlorophenol + NADPH + oxygen => H2O + 4-chlorocatechol + NADP+  (CCO-CYTOSOL)
   Genes: PENSP1T00000000701